Organism: Caulobacter endophyticus. Proteins placed by automatic annotation (unreviewed entries).

Sub-pathway: L-glutamate 5-semialdehyde from L-glutamate
Step 1 of 2: glutamate 5-kinase (EC 2.7.2.11). Genes: proB (DDF67_08705, A0A2T9K4W5)
  L-glutamate + ATP = L-glutamyl 5-phosphate + ADP [RHEA:14877]
Step 2 of 2: glutamate-5-semialdehyde dehydrogenase (EC 1.2.1.41). Genes: proA (DDF67_08730, A0A2T9K513)
  L-glutamate 5-semialdehyde + phosphate + NADP(+) = L-glutamyl 5-phosphate + NADPH + H(+) [RHEA:19541]

Sub-pathway: L-proline from L-glutamate 5-semialdehyde
Step 1 of 1: pyrroline-5-carboxylate reductase (EC 1.5.1.2). Genes: proC (DDF67_03455, A0A2T9KCA1)
  L-proline + NADP(+) = (S)-1-pyrroline-5-carboxylate + NADPH + 2 H(+) [RHEA:14109]
  L-proline + NAD(+) = (S)-1-pyrroline-5-carboxylate + NADH + 2 H(+) [RHEA:14105]

Pathway: L-proline biosynthesis (amino-acid biosynthesis) in Caulobacter endophyticus.
